Alanine, aspartate and glutamate metabolism - Sulfuriferula nivalis
KEGG pathway sniv00250
Organism: Sulfuriferula nivalis (Prokaryotes > Bacteria > Betaproteobacteria > Sulfuriferula)
Derived from the reference map by orthology, which does not show that the pathway is active here.
Only part of this genome's gene assignments is listed here.
Class: Metabolism > Amino acid metabolism

GABA (gamma-Aminobutyrate) shunt (module M00027, partly present)
1. L-Glutamate => 4-Aminobutanoate. Reaction R00261.
2. 4-Aminobutanoate <=> Succinate semialdehyde. 4-Aminobutanoate + 2-Oxoglutarate <=> Succinate semialdehyde + L-Glutamate (R01648, EC 2.6.1.19). Catalysed by 4-aminobutyrate aminotransferase: gabT (SFSGTM_03310).
3. Succinate semialdehyde => Succinate. Succinate semialdehyde + NAD+ + H2O <=> Succinate + NADH + H+ (R00713, EC 1.2.1.16). Catalysed by succinate-semialdehyde dehydrogenase / glutarate-semialdehyde dehydrogenase: blcA (SFSGTM_03290). Alternatively: Succinate semialdehyde + NADP+ + H2O <=> Succinate + NADPH + H+ (R00714, EC 1.2.1.16, 1.2.1.79). Catalysed by succinate-semialdehyde dehydrogenase / glutarate-semialdehyde dehydrogenase: blcA.

Further reactions
- L-Glutamate <=> Ammonia + 2-Oxoglutarate. L-Glutamate + NADP+ + H2O <=> 2-Oxoglutarate + Ammonia + NADPH + H+ (R00248, EC 1.4.1.13). Catalysed by glutamate synthase (NADPH) large chain: gltB (SFSGTM_31020); glutamate synthase (NADPH) small chain: gltD (SFSGTM_31030).
- L-Glutamine + 2-Oxoglutarate => L-Glutamate. 2 L-Glutamate + NADP+ <=> L-Glutamine + 2-Oxoglutarate + NADPH + H+ (R00114, EC 1.4.1.13). Catalysed by glutamate synthase (NADPH) large chain: gltB; glutamate synthase (NADPH) small chain: gltD.
- L-Glutamate => L-Glutamine. ATP + L-Glutamate + Ammonia <=> ADP + Orthophosphate + L-Glutamine (R00253, EC 6.3.1.2). Catalysed by glutamine synthetase: SFSGTM_03230, SFSGTM_11040, glnN (SFSGTM_23950).
- L-Glutamine => Ammonia + L-Glutamate. L-Glutamine + H2O <=> L-Glutamate + Ammonia (R00256, EC 6.3.5.5). Catalysed by carbamoyl-phosphate synthase large subunit: carB (SFSGTM_25420); carbamoyl-phosphate synthase small subunit: carA (SFSGTM_25430).
- L-Glutamine => Carbamoyl phosphate. 2 ATP + L-Glutamine + HCO3- + H2O <=> 2 ADP + Orthophosphate + L-Glutamate + Carbamoyl phosphate (R00575, EC 6.3.5.5). Catalysed by carbamoyl-phosphate synthase large subunit: carB; carbamoyl-phosphate synthase small subunit: carA.
- L-Glutamine => D-Glucosamine 6-phosphate. L-Glutamine + D-Fructose 6-phosphate <=> L-Glutamate + D-Glucosamine 6-phosphate (R00768, EC 2.6.1.16). Catalysed by glutamine---fructose-6-phosphate transaminase (isomerizing): glmS (SFSGTM_31770).
- L-Glutamine => 5-Phosphoribosylamine. 5-Phosphoribosylamine + Diphosphate + L-Glutamate <=> L-Glutamine + 5-Phospho-alpha-D-ribose 1-diphosphate + H2O (R01072, EC 2.4.2.14). Catalysed by amidophosphoribosyltransferase: purF (SFSGTM_24920).
- L-Alanine <=> Pyruvate. L-Alanine + 2-Oxoglutarate <=> Pyruvate + L-Glutamate (R00258, EC 2.6.1.2). Catalysed by alanine-synthesizing transaminase: SFSGTM_23880.
- L-Alanine => Pyruvate. L-Alanine + Glyoxylate <=> Pyruvate + Glycine (R00369, EC 2.6.1.44). Catalysed by alanine-glyoxylate transaminase / serine-glyoxylate transaminase / serine-pyruvate transaminase: SFSGTM_20910.
- L-Aspartate <=> Oxaloacetate. L-Aspartate + 2-Oxoglutarate <=> Oxaloacetate + L-Glutamate (R00355, EC 2.6.1.1). Catalysed by aspartate aminotransferase: aspC (SFSGTM_11940).
- L-Aspartate => Oxaloacetate. L-Aspartate + H2O + Oxygen <=> Oxaloacetate + Ammonia + Hydrogen peroxide (R00357, EC 1.4.3.16). Catalysed by L-aspartate oxidase: nadB (SFSGTM_21970).
- L-Aspartate => Fumarate. L-Aspartate <=> Fumarate + Ammonia (R00490, EC 4.3.1.1). Catalysed by aspartate ammonia-lyase: aspA (SFSGTM_17770).
- L-Aspartate => N6-(1,2-Dicarboxyethyl)-AMP. GTP + IMP + L-Aspartate <=> GDP + Orthophosphate + N6-(1,2-Dicarboxyethyl)-AMP (R01135, EC 6.3.4.4). Catalysed by adenylosuccinate synthase: purA (SFSGTM_09530).
- L-Aspartate => N-Carbamoyl-L-aspartate. Carbamoyl phosphate + L-Aspartate <=> Orthophosphate + N-Carbamoyl-L-aspartate (R01397, EC 2.1.3.2). Catalysed by aspartate carbamoyltransferase catalytic subunit: pyrB (SFSGTM_04660).
- L-Aspartate => N-(L-Arginino)succinate. ATP + L-Citrulline + L-Aspartate <=> AMP + Diphosphate + N-(L-Arginino)succinate (R01954, EC 6.3.4.5). Catalysed by argininosuccinate synthase: argG (SFSGTM_07820).
- N-(L-Arginino)succinate => Fumarate. N-(L-Arginino)succinate <=> Fumarate + L-Arginine (R01086, EC 4.3.2.1). Catalysed by argininosuccinate lyase: argH_1 (SFSGTM_27690), argH_2 (SFSGTM_32210).
